Propanoyl-CoA degradation in Brucella neotomae 5K33

Class: Metabolic intermediate metabolism. Proteins placed by automatic annotation (unreviewed entries).

Sub-pathway: succinyl-CoA from propanoyl-CoA
Step 1 of 3: propionyl-CoA carboxylase (EC 6.4.1.3). Genes: BANG_01464 (A0A7U8KAK2)
  propanoyl-CoA + hydrogencarbonate + ATP = (S)-methylmalonyl-CoA + ADP + phosphate + H(+) [RHEA:23720]
